GMP biosynthesis in Microbacterium ginsengisoli

Class: Purine metabolism. Proteins placed by automatic annotation (unreviewed entries).

Sub-pathway: GMP from XMP (L-Gln route)
Step 1 of 1: GMP synthase (glutamine-hydrolyzing) (EC 6.3.5.2). Genes: guaA (RR49_00645, A0A0F0LWQ0)
  XMP + L-glutamine + ATP + H2O = GMP + L-glutamate + AMP + diphosphate + 2 H(+) [RHEA:11680]
